Organism: Vanilla planifolia
Source: MapMan bin assignment (PLAZA 5.0)

Genes assigned to this bin (1):
- HPP92_017562

MapMan bin: RNA processing > messenger ribonucleoparticle (mRNP) export > TREX/THO mRNP trafficking complex > THO subcomplex > component THOC7
Identifier: 16.10.1.1.6
Parent bin: RNA processing > messenger ribonucleoparticle (mRNP) export > TREX/THO mRNP trafficking complex > THO subcomplex
